Organism: Treponema maltophilum ATCC 51939. Proteins placed by automatic annotation (unreviewed entries).

Sub-pathway: 2-oxobutanoate from pyruvate
Step 1 of 3: (R)-citramalate synthase (EC 2.3.3.21). Genes: HMPREF9194_01591 (S3JZ36)
  pyruvate + acetyl-CoA + H2O = (3R)-citramalate + CoA + H(+) [RHEA:19045]

Sub-pathway: L-isoleucine from 2-oxobutanoate
Step 1 of 4: acetolactate synthase (EC 2.2.1.6). Genes: HMPREF9194_01438 (S3L2V5), HMPREF9194_01592 (S3L389)
  2 pyruvate + H(+) = (2S)-2-acetolactate + CO2 [RHEA:25249]
Step 2 of 4: ketol-acid reductoisomerase (NADP(+)) (EC 1.1.1.86); ketol-acid reductoisomerase [NAD(P)(+)] (EC 1.1.1.383). Genes: ilvC (HMPREF9194_01440, S3K2F6)
  (2R)-2,3-dihydroxy-3-methylbutanoate + NADP(+) = (2S)-2-acetolactate + NADPH + H(+) [RHEA:22068]
  (2R,3R)-2,3-dihydroxy-3-methylpentanoate + NADP(+) = (S)-2-ethyl-2-hydroxy-3-oxobutanoate + NADPH + H(+) [RHEA:13493]
Step 3 of 4: dihydroxy-acid dehydratase (EC 4.2.1.9). Genes: ilvD (HMPREF9194_01439, S3K0U4)
  (2R,3R)-2,3-dihydroxy-3-methylpentanoate = (S)-3-methyl-2-oxopentanoate + H2O [RHEA:27694]
  (2R)-2,3-dihydroxy-3-methylbutanoate = 3-methyl-2-oxobutanoate + H2O [RHEA:24809]
Step 4 of 4: branched-chain-amino-acid transaminase (EC 2.6.1.42). Genes: HMPREF9194_02054 (S3K0F6)
  L-isoleucine + 2-oxoglutarate = (S)-3-methyl-2-oxopentanoate + L-glutamate [RHEA:24801]
  L-leucine + 2-oxoglutarate = 4-methyl-2-oxopentanoate + L-glutamate [RHEA:18321]
  L-valine + 2-oxoglutarate = 3-methyl-2-oxobutanoate + L-glutamate [RHEA:24813]

Pathway: L-isoleucine biosynthesis (amino-acid biosynthesis) in Treponema maltophilum ATCC 51939.
